# Photosynthesis > photophosphorylation > chlororespiration > NADH dehydrogenase-like (NDH) complex > membrane subcomplex M

Organism: Brassica rapa
Source: MapMan bin assignment (PLAZA 5.0)

Photosynthesis > photophosphorylation > chlororespiration > NADH dehydrogenase-like (NDH) complex > membrane subcomplex M > component NdhA (2):
- BraSC103t45432Z
- BraSC143t45657Z

Photosynthesis > photophosphorylation > chlororespiration > NADH dehydrogenase-like (NDH) complex > membrane subcomplex M > component NdhB (2):
BraSC103t45493Z, BraSC59t46561Z

Photosynthesis > photophosphorylation > chlororespiration > NADH dehydrogenase-like (NDH) complex > membrane subcomplex M > component NdhC (4):
- BraSC25t45872Z
- BraSC59t46597Z
- BraSC25t45843Z
- BraSC58t46415Z

Photosynthesis > photophosphorylation > chlororespiration > NADH dehydrogenase-like (NDH) complex > membrane subcomplex M > component NdhD (2):
BraSC179t45776Z, BraSC59t46549Z

Photosynthesis > photophosphorylation > chlororespiration > NADH dehydrogenase-like (NDH) complex > membrane subcomplex M > component NdhE (3):
BraA10t43432Z, BraSC103t45429Z, BraSC59t46551Z

Photosynthesis > photophosphorylation > chlororespiration > NADH dehydrogenase-like (NDH) complex > membrane subcomplex M > component NdhF (5):
- BraSC103t45424Z
- BraSC25t45905Z
- BraSC59t46546Z
- BraSC138t45539Z
- BraSC143t45665Z

Photosynthesis > photophosphorylation > chlororespiration > NADH dehydrogenase-like (NDH) complex > membrane subcomplex M > component NdhG (8):
BraA10t43431Z, BraSC103t45430Z, BraSC138t45534Z, BraSC143t45659Z, BraSC179t45773Z, BraSC25t45911Z, BraSC58t46462Z, BraSC59t46552Z

Identifier: 1.1.8.1.1
Parent bin: Photosynthesis > photophosphorylation > chlororespiration > NADH dehydrogenase-like (NDH) complex
Child terms with annotated genes: Photosynthesis > photophosphorylation > chlororespiration > NADH dehydrogenase-like (NDH) complex > membrane subcomplex M > component NdhA (2); Photosynthesis > photophosphorylation > chlororespiration > NADH dehydrogenase-like (NDH) complex > membrane subcomplex M > component NdhB (2); Photosynthesis > photophosphorylation > chlororespiration > NADH dehydrogenase-like (NDH) complex > membrane subcomplex M > component NdhC (4); Photosynthesis > photophosphorylation > chlororespiration > NADH dehydrogenase-like (NDH) complex > membrane subcomplex M > component NdhD (2); Photosynthesis > photophosphorylation > chlororespiration > NADH dehydrogenase-like (NDH) complex > membrane subcomplex M > component NdhE (3); Photosynthesis > photophosphorylation > chlororespiration > NADH dehydrogenase-like (NDH) complex > membrane subcomplex M > component NdhF (5); Photosynthesis > photophosphorylation > chlororespiration > NADH dehydrogenase-like (NDH) complex > membrane subcomplex M > component NdhG (8)
